(R,R)-butane-2,3-diol biosynthesis in Pontibacter arcticus

Class: Polyol metabolism. Proteins placed by automatic annotation (unreviewed entries).

Sub-pathway: (R,R)-butane-2,3-diol from pyruvate
Step 2 of 3: acetolactate decarboxylase (EC 4.1.1.5). Genes: DP923_13840 (A0A364RCQ0)
  (2S)-2-acetolactate + H(+) = (R)-acetoin + CO2 [RHEA:21580]
